Pantothenate and CoA biosynthesis in Taeniopygia guttata
Subsystem of Path2Models BMID000000140511, a genome-scale metabolic model of Taeniopygia guttata. It holds 17 reactions and 18 genes.
The model assigns no subsystems; reactions are grouped by the KEGG pathway of their KEGG reaction, so a group may be only a fragment of its pathway. Arrows are two-way because the pipeline did not curate directions.

- H(+) + uracil + NADPH <=> NADP(+) + 5,6-dihydrouracil in the intracellular. 5,6-Dihydrouracil:NADP+ oxidoreductase (EC 1.3.1.1, 1.3.1.2), encoded by DPYD.
- H2O + 5,6-dihydrouracil <=> H(+) + N-carbamoyl-beta-alaninate in the intracellular. 5,6-Dihydrouracil amidohydrolase (EC 3.5.2.2), encoded by DPYS.
- 2 H(+) + H2O + N-carbamoyl-beta-alaninate <=> CO(2) + beta-alanine zwitterion + NH4(+) in the intracellular. N-Carbamoyl-beta-alanine amidohydrolase (EC 3.5.1.6), encoded by UPB1.
- H(+) + L-aspartate(1-) <=> CO(2) + beta-alanine zwitterion in the intracellular. L-aspartate 1-carboxy-lyase (beta-alanine-forming) (EC 4.1.1.11, 4.1.1.15), encoded by GAD1 or GAD2.
- H(+) + N-[(R)-4-phosphonatopantothenoyl]-L-cysteinate <=> CO(2) + D-pantetheine 4'-phosphate in the intracellular. N-[(R)-4'-Phosphopantothenoyl]-L-cysteine carboxy-lyase (EC 4.1.1.36), encoded by LOC100229886.
- H2O + 3'-dephospho-CoA(2-) <=> 2 H(+) + AMP + D-pantetheine 4'-phosphate in the intracellular. Dephospho-CoA nucleotidohydrolase (EC 3.6.1.9), encoded by ENPP3 or ENPP1 or COASY.
- H(+) + D-pantetheine 4'-phosphate + ADP <=> pantetheine + ATP in the intracellular. ATP:pantothenate 4'-phosphotransferase (EC 2.7.1.33, 2.7.1.34), encoded by PANK1 or PANK4 or PANK2 or PANK3.
- pantetheine + H2O <=> cysteaminium + (R)-pantothenate in the intracellular. (R)-pantetheine amidohydrolase (EC 3.5.1.92), encoded by LOC100217969 or LOC100220807.
- H(+) + (R)-4'-phosphopantothenate + ADP <=> ATP + (R)-pantothenate in the intracellular. ATP:pantothenate 4'-phosphotransferase (EC 2.7.1.33), encoded by PANK1 or PANK4 or PANK2 or PANK3.
- H(+) + ATP + D-pantetheine 4'-phosphate <=> diphosphate(3-) + 3'-dephospho-CoA(2-) in the intracellular. ATP:pantetheine-4'-phosphate adenylyltransferase (EC 2.7.7.3), encoded by COASY or ENPP3 or ENPP1.
- H(+) + CoA + ADP <=> ATP + 3'-dephospho-CoA(2-) in the intracellular. ATP:dephospho-CoA 3'-phosphotransferase (EC 2.7.1.24), encoded by COASY.
- H(+) + diphosphate(3-) + AMP + N-[(R)-4-phosphonatopantothenoyl]-L-cysteinate <=> ATP + (R)-4'-phosphopantothenate + L-cysteine zwitterion in the intracellular. (R)-4'-Phosphopantothenate:L-cysteine ligase (EC 6.3.2.5), encoded by PPCS.
- (R)-4'-phosphopantothenate + L-cysteine zwitterion + CTP(3-) <=> H(+) + diphosphate(3-) + CMP + N-[(R)-4-phosphonatopantothenoyl]-L-cysteinate in the intracellular. (R)-4'-Phosphopantothenate:L-cysteine ligase (EC 6.3.2.5), encoded by PPCS.
- H(+) + N-[(R)-4-phosphonatopantothenoyl]-L-cysteinate + ADP <=> ATP + N-[(R)-pantothenoyl]-L-cysteinate in the intracellular. ATP:pantothenate 4'-phosphotransferase (EC 2.7.1.33), encoded by PANK1 or PANK4 or PANK2 or PANK3.
- H(+) + NADH(2-) + uracil <=> 5,6-dihydrouracil + NAD(+) in the intracellular. 5,6-Dihydrouracil:NAD+ oxidoreductase (EC 1.3.1.1), encoded by DPYD.
- 3-methyl-2-oxobutanoate + L-glutamate <=> L-valine zwitterion + 2-oxoglutarate in the intracellular. L-Valine:2-oxoglutarate aminotransferase (EC 2.6.1.42, 2.6.1.6), encoded by BCAT1.
- CoA + apo-[acyl-carrier protein] <=> adenosine 3',5'-bisphosphate + holo-[acyl-carrier protein] in the intracellular. CoA:apo-[acyl-carrier-protein] pantetheinephosphotransferase (EC 2.7.8.-, 2.7.8.7), encoded by AASDHPPT.

Genes: DPYD, DPYS, UPB1, BCAT1, GAD1, GAD2, COASY, ENPP3, ENPP1, PANK1, PANK4, PANK2, PANK3, LOC100229886, PPCS, LOC100217969, LOC100220807, AASDHPPT